Lanosterol biosynthesis in Neotoma lepida

Class: Terpene metabolism. Proteins placed by automatic annotation (unreviewed entries).

Sub-pathway: lanosterol from farnesyl diphosphate
Step 1 of 3: squalene synthase (EC 2.5.1.21). Genes: A6R68_23134 (A0A1A6HXA4)
  2 (2E,6E)-farnesyl diphosphate + NADH + H(+) = squalene + 2 diphosphate + NAD(+) [RHEA:32299]
  2 (2E,6E)-farnesyl diphosphate + NADPH + H(+) = squalene + 2 diphosphate + NADP(+) [RHEA:32295]
  presqualene diphosphate + NADH + H(+) = squalene + diphosphate + NAD(+) [RHEA:22228]
  2 (2E,6E)-farnesyl diphosphate = presqualene diphosphate + diphosphate [RHEA:22672]
  presqualene diphosphate + NADPH + H(+) = squalene + diphosphate + NADP(+) [RHEA:22232]
Step 2 of 3: squalene monooxygenase (EC 1.14.14.17). Genes: A6R68_08963 (A0A1A6G138)
  squalene + reduced [NADPH--hemoprotein reductase] + O2 = (S)-2,3-epoxysqualene + oxidized [NADPH--hemoprotein reductase] + H2O + H(+) [RHEA:25282]
